Protoheme biosynthesis in Rhizobium rosettiformans

Class: Porphyrin-containing compound metabolism. Proteins placed by automatic annotation (unreviewed entries).

Sub-pathway: protoheme from protoporphyrin-IX
Step 1 of 1: protoporphyrin ferrochelatase (EC 4.98.1.1); coproporphyrin ferrochelatase (EC 4.99.1.9). Genes: hemH (HNR26_001022, A0A7W8MBG7)
  heme b + 2 H(+) = protoporphyrin IX + Fe(2+) [RHEA:22584]
  Fe-coproporphyrin III + 2 H(+) = coproporphyrin III + Fe(2+) [RHEA:49572]
